A KEGG organism pathway
Organism: Bifidobacterium eulemuris (Prokaryotes > Bacteria > Actinomycetota > Bifidobacterium)
Genes are placed on KEGG's reference pathway by orthology. The organism may not use every step.

Reactions:
Indole-3-acetaldehyde => Indole-3-acetate. Indole-3-acetaldehyde + NAD+ + H2O <=> Indole-3-acetate + NADH + H+ (R02678, EC 1.2.1.3). Catalysed by aldehyde dehydrogenase (NAD+): BE0216_04230.
2-Oxoadipate => Glutaryl-CoA. 2-Oxoadipate + CoA + NAD+ <=> Glutaryl-CoA + CO2 + NADH + H+ (R01933, EC 1.2.1.-). Catalysed by dihydrolipoyl dehydrogenase: lpdA (BE0216_03160).
5-Hydroxyindoleacetaldehyde => 5-Hydroxyindoleacetate. 5-Hydroxyindoleacetaldehyde + NAD+ + H2O <=> 5-Hydroxyindoleacetate + H+ + NADH (R04903, EC 1.2.1.3). Catalysed by aldehyde dehydrogenase (NAD+): BE0216_04230.

The pathway described above: Tryptophan metabolism - Bifidobacterium eulemuris
KEGG pathway beu00380
Class: Metabolism > Amino acid metabolism
